Mycobactin biosynthesis in Streptomyces sioyaensis

Class: Siderophore biosynthesis. Proteins placed by automatic annotation (unreviewed entries).

Other members. Genes: EST54_20965 (A0A4Q1QPC9), EST54_11740 (A0A4Q1R4Z6)
